UDP-N-acetyl-alpha-D-glucosamine biosynthesis in Nadsonia fulvescens var. elongata DSM 6958

Class: Nucleotide-sugar biosynthesis. Proteins placed by automatic annotation (unreviewed entries).

Sub-pathway: N-acetyl-alpha-D-glucosamine 1-phosphate from alpha-D-glucosamine 6-phosphate (route I)
Step 1 of 2: glucosamine-phosphate N-acetyltransferase (EC 2.3.1.4). Genes: NADFUDRAFT_79193 (A0A1E3PIV3), NADFUDRAFT_21075 (A0A1E3PNP0)
  D-glucosamine 6-phosphate + acetyl-CoA = N-acetyl-D-glucosamine 6-phosphate + CoA + H(+) [RHEA:10292]
Step 2 of 2: phosphoacetylglucosamine mutase (EC 5.4.2.3). Genes: NADFUDRAFT_81469 (A0A1E3PSZ2)
  N-acetyl-alpha-D-glucosamine 1-phosphate = N-acetyl-D-glucosamine 6-phosphate [RHEA:23804]

Sub-pathway: alpha-D-glucosamine 6-phosphate from D-fructose 6-phosphate
Step 1 of 1: glutamine--fructose-6-phosphate transaminase (isomerizing) (EC 2.6.1.16). Genes: NADFUDRAFT_81744 (A0A1E3PPE4)
  D-fructose 6-phosphate + L-glutamine = D-glucosamine 6-phosphate + L-glutamate [RHEA:13237]
